Pyrimidine degradation in Desulfurococcaceae archaeon MEX13E-LK6-19

Genome GCA_029637525.1 (Crenarchaeota); 4 of 7 orthologous groups present.

- PncA, Ureidoacrylate amidohydrolase (COG1335; EC 3.5.1.110): J4526_08775 (WFO75152.1, 184 aa)
  (1) (Z)-3-ureidoacrylate + H2O + H(+) = (Z)-3-aminoacrylate + NH4(+) + CO2. (2) (Z)-2-methylureidoacrylate + H2O + H(+) = (Z)-2-methylaminoacrylate + NH4(+) + CO2
- RidA, Enamine deaminase RidA (COG0251; EC 3.5.99.10): J4526_06455 (WFO74717.1, 129 aa)
  (1) 2-iminobutanoate + H2O = 2-oxobutanoate + NH4(+). (2) 2-iminopropanoate + H2O = pyruvate + NH4(+)
- NfnB, Malonic semialdehyde reductase (COG0778; EC 1.1.1.298): J4526_03915 (WFO76311.1, 257 aa), J4526_07835 (WFO74972.1, 177 aa)
  3-hydroxypropanoate + NADP(+) = 3-oxopropanoate + NADPH + H(+)
- RutF, NADH-flavin reductase (COG1853; EC 1.5.1.42): J4526_00540 (WFO75426.1, 184 aa), J4526_06805 (WFO74778.1, 184 aa)
  FMNH2 + NAD(+) = FMN + NADH + 2 H(+)
Not found in this genome: SsuD (COG2141), YdfG (COG4221), UraA (COG2233)
